Novobiocin biosynthesis - Sphingorhabdus lacus
KEGG pathway slaa00401
Organism: Sphingorhabdus lacus (Prokaryotes > Bacteria > Alphaproteobacteria > Sphingorhabdus)
Derived from the reference map by orthology, which does not show that the pathway is active here.
Only part of this genome's gene assignments is listed here.
Class: Metabolism > Biosynthesis of other secondary metabolites

[Reactions]
- L-Tyrosine <=> 3-(4-Hydroxyphenyl)pyruvate. L-Tyrosine + 2-Oxoglutarate <=> 3-(4-Hydroxyphenyl)pyruvate + L-Glutamate (R00734, EC 2.6.1.1, 2.6.1.57, 2.6.1.9). Catalysed by aspartate aminotransferase: EUU25_12545; histidinol-phosphate aminotransferase: EUU25_14265; aromatic-amino-acid transaminase: EUU25_08970.
- Prephenate => 3-(4-Hydroxyphenyl)pyruvate. Prephenate + NAD+ <=> 3-(4-Hydroxyphenyl)pyruvate + CO2 + NADH + H+ (R01728, EC 1.3.1.12). Catalysed by cyclohexadieny/prephenate dehydrogenase: EUU25_14270.
